A pathway in Equus caballus.

Steps of the pathway:
- EGFR leads to ERBB2
- EGFR leads to EGFR
- EGFR leads to Internalization, degradation and recycling of EGFR
- REPS2 leads to RALBP1
- REPS2 leads to ASAP1
- GRB10 leads to MAP4K1 {P}
- PTK2 {P} leads to SRC
- SRC leads to PLSCR1
- PLSCR1 leads to (SHC1 {P}, GRB2 {P})
- (SHC1 {P}, GRB2 {P}) leads to SOS1
- SOS1 leads to (CRK, ABL1, CRKL)
- SOS1 leads to KRAS {GTP}
- (CRK, ABL1, CRKL) leads to EPS8
- EPS8 leads to (CDC42 (LOC100051322) {GTP}, RAC1 {GTP}) (dashed line)
- (CDC42 (LOC100051322) {GTP}, RAC1 {GTP}) leads to PAK1 {P} (dashed line)
- PAK1 {P} leads to NCOA3 {P} (PAK1 phosphorylates NCOA3 and this phosphorylation is critical for its interaction with EGFR and FAK in HeLa and 293T cells.)
- PAK1 {P} leads to STMN1 {P} (dashed line)
- PAK1 {P} leads to (MAP3K1 {P}, MAP3K4 {P}) (dashed line)
- NCOA3 {P} leads to SRC ([20159552])
- (MAP3K1 {P}, MAP3K4 {P}) leads to MAPK8 {P} (dashed line)
- KRAS {GTP} leads to BRAF {P}
- BRAF {P} leads to RAF1
- RAF1 leads to MAP2K1 (RAF1 phosphorylates MEK1 at Ser-218 ans Ser-222 upon stimulation of EGF receptor in NIH3T3 and HeLa cells respectively.; RAF1 interacts with MAP2K1 upon stimulation of EGFR with EGF in 293T cells.)
- CBL {P} leads to EGFR (Ubiquitination of EGFR by CBLB in MDA-MB-468 breast cancer cells under EGF stimulation.)
- CSK {P} leads to DOK2 {P}
- CSK {P} inhibits SRC
- DOK2 {P} leads to RASA1 {P}
- SHC1 leads to PLSCR1 (PLSCR1 interacts with SHC1 upon stimulation of EGF receptor with EGF in A431 cells.)
- SHC1 leads to TNK2 {P}
- INPPL1 {P} leads to PIP2 (dashed line)
- PIP2 leads to PIP3 (dashed line)
- PIP3 leads to PIP2 (dashed line)
- PTK6 {P} leads to PXDN
- JAK2 leads to STAT1
- JAK2 leads to STAT3 {P}
- STAT1 leads to STAT3 {P} (STAT1 interacts with STAT3 upon stimulation of EGFR with EGF in HEK293 cells.)
- STAT1 leads to STAT1 {P} (dashed line)
- STAT3 {P} leads to PIAS3
- STAT3 {P} leads to STAT3 {P} (dashed line)
- PIAS3 leads to PIAS3 (dashed line)
- STAT3 {P} -> MT-CO2 (COX2) (transcription/translation)
- JAK1 leads to STAT1
- JAK1 leads to STAT3 {P}
- CBL leads to EGFR (Ubiquitination of EGFR by CBLB in MDA-MB-468 breast cancer cells under EGF stimulation.)
- CBL leads to SH3KBP1
- EGFR leads to SRC {P} (EGF stimulates the interaction between EGFR and SRC in COS and NIH 3T3 cells)
- EGFR leads to EPS8 (Phosphorylation of EPS8 by EGFR under stimulation in NIH-3T3 cells.; EGF stimulates the interaction between EGFR and EPS8 in 3T3 cells.)
- EGFR leads to PLSCR1 (PLSCR1 interacts with EGFR upon stimulation of EGF receptor with EGF in A431 cells.)
- EGFR leads to TNK2 {P}
- EGFR leads to ATXN2 (EGF stimulates the interacts of EGFR and ATXN2 in mouse brain.)
- SRC {P} leads to CAV2
- SRC {P} leads to PLSCR1 (SRC phosphorylates PLSCR1 at Tyr-69 and Tyr-74 upon EGF receptor stimulation in A431 cells.)
- SH3KBP1 leads to ASAP1
- SH3KBP1 leads to INPP5D
- SH3KBP1 leads to SH3GL2
- PLCG1 {P} leads to PTK2B {P} (dashed line)
- PTK2B {P} leads to PXDN
- DNM1 leads to SH3GL3
- IP3 leads to Ca2+ (dashed line)
- Ca2+ leads to CAMK2A (dashed line)
- CAMK2A leads to EGFR
- DAG leads to PRKCA {P} (dashed line)
- PRKCA {P} leads to PEBP1
- PEBP1 inhibits RAF1
- MAPK14 {P} leads to PRKCD {P}
- MAPK14 {P} leads to ELK1 {P} (dashed line)
- PRKCD {P} leads to SP1
- SP1 leads to SP1 {P} (dashed line)
- SP1 {P} leads to JUN
- JUN leads to FOS
- (PRKCZ {P}, PRKCI {P}, PRKCA {P}, PRKCB {P}) leads to MTOR {P} (dashed line)
- (PRKCZ {P}, PRKCI {P}, PRKCA {P}, PRKCB {P}) leads to NFKB pathway (dashed line)
- MTOR {P} leads to RPS6KB1 {P}
- MTOR {P} leads to EIF4EBP1 {P}
- EGFR leads to STAT3 {P}
- EGFR leads to E2F1
- EGFR leads to PCNA
- E2F1 -> MYBL2 RNA (transcription/translation)
- STAT5A {P} -> AURKA RNA (transcription/translation)
- NEDD8 leads to EGFR
- EGFR leads to IQSEC1 + ERRFI1 {P}
- EGFR leads to VAV2 {P}
- EGFR leads to EPS15 {Ub, P} (EGFR phosphorylates EPS15 at Tyr-850 in COS7 and HeLa cells respectively.; EPS15 interacts with EGFR upon EGF stimulation in HER14 cells.)
- EGFR leads to CAV2 (EGFR interacts CAV1)
- EGFR leads to HGS {P, Ub} (12953068 15828871 11687594 15314609 19534553)
- IQSEC1 leads to ARF6 {GTP}
- ARF6 {GTP} leads to ASAP1
- VAV2 {P} leads to RALBP1 (dashed line)
- PTPN12 leads to JAK2
- GRB2 {P} leads to REPS2
- GRB2 {P} leads to SOS1
- SOS1 leads to HRAS {GTP}
- SOS1 leads to ABI1
- ABI1 leads to EPS8
- GRB2 {P} leads to PTPN11 {P}
- PTPN11 {P} leads to EGFR (SHP2 dephosphorylates EGFR phosphorylated at Tyr 992)
- PTPN11 {P} leads to GAB1 {P} (10788507, 8596638, 14665621)
- PTPN11 {P} leads to PXDN
- (SHC1 {P}, GRB2 {P}) leads to GAB1 {P}
- (SHC1 {P}, GRB2 {P}) leads to PLCG1 {P}
- (SHC1 {P}, GRB2 {P}) leads to PIK3R1
- CBLC leads to PLCG1 {P}
- CBLC leads to PIK3R1
- NCK2 leads to DOK2 {P}
- NCK2 leads to PAK1 {P} (20159588, 20159552)
- SHC1 {P} leads to (CRK, ABL1, CRKL)
- CAV1 leads to DNM1 + PLD1
- STAM {P} leads to USP8
- USP8 leads to EGFR
- USP6NL leads to EPS8
- USP6NL leads to RAB5A
- RAB5A leads to RIN1 {P}
- SRC leads to EGFR (SRC phosphorylates EGFR at Tyr869 and 1125 in NeoR and 5HR cells)
- SRC leads to GAB2 {P}
- SRC leads to PLCG1 {P}
- SRC leads to SH2D2A (dashed line)
- SRC leads to STAT5B {P} (dashed line)
- GAB2 {P} leads to PIK3R1
- SH2D2A leads to MAP3K2 {p}
- MAP3K2 {p} leads to MAP2K5
- MAP2K5 leads to MAPK7
- MAPK7 leads to GJA1
- MAPK7 leads to MAPK7 (dashed line)
- MAPK7 leads to (MEF2D, MEF2A, MEF2C) (dashed line)
- MAPK7 leads to ELK4
- (VAV2 {P}, VAV3 {P}, VAV1 {P}) leads to (CDC42 (LOC100051322) {GTP}, RAC1 {GTP}) (dashed line)
- CBLC leads to ATXN2
- BCAR1 {P} leads to CRK
- BCAR1 {P} leads to RAC1 {GTP} (dashed line)
- PLD1 leads to DNM1
- SOS2 leads to HRAS {GTP}
- HRAS {GTP} leads to RALGDS
- HRAS {GTP} leads to RALB {GTP} + RALA {GTP} (dashed line)
- HRAS {GTP} leads to RAF1
- HRAS {GTP} leads to (MAP3K1 {P}, MAP3K4 {P})
- RALGDS leads to RAP1A {GTP}
- RAP1A {GTP} leads to RALB {GTP} (dashed line)
- RALB {GTP} leads to RALBP1
- RALBP1 leads to (CDC42 (LOC100051322) {GTP}, RAC1 {GTP}) (dashed line)
- ARHGEF1 leads to SH3KBP1
- STXBP1 inhibits PLD2
- PLCE1 leads to HRAS {GTP}
- PLCE1 leads to RAP1A {GTP}
- ITCH leads to SH3GL2
- NEDD4 leads to TNK2 {P}
- PLD1 leads to RALA {GTP}
- NDUFA13 inhibits STAT3 {P}
- PIK3C2B leads to PDPK1 (dashed line)
- PDPK1 leads to AKT1 {P}
- PDPK1 leads to (PRKCZ {P}, PRKCI {P}, PRKCA {P}, PRKCB {P}) (dashed line)
- AKT1 {P} inhibits FOXO4 (this step inhibits FOXO1)
- AKT1 {P} leads to MTOR {P}
- STAT5A leads to STAT5B {P} (dashed line)
- CDC42 (LOC100051322) {GTP} leads to ROCK1 (dashed line)
- CDC42 (LOC100051322) {GTP} leads to (MAP3K1 {P}, MAP3K4 {P}) (dashed line)
- ROCK1 leads to LIMK2 (dashed line)
- LIMK2 leads to CFL1
- CFL1 leads to Regulation of actin polymerization (dashed line)
- RICTOR {P} leads to (PRKCZ {P}, PRKCI {P}, PRKCA {P}, PRKCB {P})
- PRKCZ {P} leads to MAPK7 (PRKCI interacts with ERK5 upon EGF stimulation in HEK293 cells.)
- MAP2K2 leads to MAPK1
- MAP2K2 leads to MAP2K1 (dashed line)
- MAPK1 leads to PTPN5
- MAPK1 leads to RPS6KA5 {P}
- PTPN5 leads to MAPK1
- MAPK9 {P} leads to MAPK8 {P} (dashed line)
- MAPK8 {P} leads to JUND (dashed line)
- JUND leads to FOS (JUND interacts with FOS upon stimulation of EGFR with EGF in JEG3 cells.)
- RPS6KA3 {P} leads to RPS6KA3 (dashed line)
- RPS6KA3 leads to CREB1
- RPS6KA3 leads to ATF1
- MAPK4 leads to MAPK1 (dashed line)
- MAPK4 leads to ELK1 {P}
- MAPK4 leads to JUN
- MAPK4 leads to JUND
- MAPK9 {P} leads to JUN
- MAP3K3 leads to MAP3K3
- MAP3K3 leads to MAP2K5

Gene products (162): SHC1, STAT5A, RALA, NEDD4, ELK4, MAPK1, MAPK8, ARHGEF1, STMN1, STAT1, EPS15L1, SH3GL3, EGF, INPP5D, PTPN5, ATF1, GRB10, ERRFI1, NDUFA13, MAP3K1, PTK6, RPS6KA2, CSK, PCNA, KRAS, LIMK2, RASA1, ARF6, IQGAP1, EGFR, SP1, BRAF, DOK2, PTPRR, CRK, SH2D2A, MAPK9, NOS3, RPS6KA3, RIN1, CAV2, E2F1, VAV2, SOS2, PTPN12, MTOR, NCK2, MAP3K3, RALGDS, VAV3, CAMK2A, STAT3, MAPK4, SOS1, GAB2, RAP1A, TWIST1, JAK1, LOC100051322, NCOA3, ATXN2, RAB5A, RPS6KB1, MAPK14, ASAP1, SYNJ1, MAP2K1, RAF1, EPN1, MYBL2, NCK1, STAMBP, CAV1, STAM2, HGS, MAP2K2, CREB1, PLCG1, ERBB2, SPRY2, INPPL1, AURKA, EIF4EBP1, MAP4K1, RICTOR, USP6NL, RPS6KA5, PTK2B, PIK3R2, PLD2, EPS8, RAC1, ABI1, PLSCR1, PIK3R1, MEF2D, GAB1, PLCE1, PLD1, DNM1, JUN, PIAS3, SH3GL2, RPS6KA1, ROCK1, MAP3K4, PRKCD, AP2B1, AKT1, FOXO1, VAV1, PRKCZ, RALB, FOS, PRKCI, PRKCA, SRC, ITCH, ABL1, RALBP1, MAPK7, REPS2, JUND, GRB2, EPS15, USP8, AP2A1, HRAS, PDPK1, IQSEC1, PEBP1, SH3KBP1, TNK2, PTPN11, AP2S1, PRKCB, COX2, FOXO4, FOSB, PTEN, NEDD8, STAM, GJA1, CRKL, JAK2, MAP2K5, BCAR1, MAP3K2, ELK1, STAT5B, PIK3C2B, STXBP1, CBLB, CBL, CBLC, PAK1, CFL1, PTK2, AP2M1, MEF2A, PXDN, MEF2C

This is the pathway: EGF/EGFR signaling
Equus caballus pathway, WikiPathways WP437
This pathway was inferred from Homo sapiens pathway WP437.gpml (WP437_r141382) with a 96.0% conversion rate.
Classified as: epidermal growth factor/neuregulin signaling pathway

Epidermal growth factor receptor (EGFR) also known as ErbB1/HER1 is a member of the ErbB family of receptor tyrosine kinases 
which also includes ErbB2 (Neu, HER2), ErbB3 (HER3) and ErbB4 (HER4). Several ligands such as epidermal growth factor, transforming growth factor-alpha, epigen, 
amphiregulin, betacellulin, heparin-binding EGF and epiregulin are known to specifically bind to EGFR. Epidermal growth factor (EGF) is one of the high affinity 
ligands of EGFR. EGF/EGFR system induces growth, differentiation, migration, adhesion and cell survival through various inter-acting signaling pathways. The binding of 
EGF to the extracellular domain of EGFR induces the dimerization, activation of intrinsic kinase activity and subsequent autophosphorylation of EGFR at multiple residues 
in the cytoplasmic region such as Tyr 1092, Tyr 1172, Tyr 1197, Tyr 1110, Tyr 1016). Activated EGFR recruits various cytoplasmic proteins which transduce and regulate the 
EGFR function. The proteins recruited to active EGFR include many Src homology 2 (SH2) and phosphotyrosine binding (PTB) domain containing proteins which binds to the 
tyrosine phosphorylated residues in EGFR, enzymes which act on EGFR and also various EGFR substrates. One of the adapter proteins, GRB2, binds to the phosphotyrosine 
residue at 1068 and recruits SOS to the membrane. SOS activates GDP/GTP exchange which recruits RAF to the membrane. RAF phosphorylates MEKs, which then activates the 
extracellular signal regulated kinase (ERK). ERK activates a number of transcriptional regulators to induce cell growth and proliferation. GRB2 or other adaptor proteins 
such as GABs recruits PI3Ks, another major mediator of EGFR signaling. PI3Ks convert Phosphatidylinositol-4,5-bisphosphate (PIP2) to Phosphatidylinositol-3,4,5-trisphosphate (PIP3). 
PIP3 binds to PH domain of AKT and recruits it to plasma membrane. PDK1 phosphorylates AKT which in turn regulate the activity of various proteins that mediate cell 
survival. EGFR also activate phospholipase C which hydrolyses PIP2 to generate Inositol trisphosphate (IP3) and 1,2-Diacylglycerol (DAG). IP3 induces the release of Ca2+ 
from endoplasmic reticulum to activate calcium regulated pathways. DAG activates protein kinase C pathway. One of the signaling modules regulated by PKC in EGFR pathway is 
the NFKB module. The protein SRC is a key player in the activation of various pathways such as RAS, PLC and also the STAT proteins in various cells. Other signaling modules 
activated by EGFR include the FAK, JNK, p38MAPK and ERK5 modules. EGFR induces the JNK pathway through the activation of G proteins such as RAC and CDC42 which recruits JNK 
kinases as well as regulate the actin polymerization.  EGFR also translocates from the plasma  membrane to other cellular compartments including nucleus where it directly 
regulate the expression of several genes in cooperation with other transcriptional regulators such as STATs, PCNA and E2F family of proteins. Being a growth, differentiation 
and cell survival factor; mutations and overexpression of EGFR and also the defective regulation of its signal transduction pathways has been established to be associated 
with oncogenesis. Thus, EGFR and its signaling components are promising targets for effective therapy for various cancers. There are several proteins which have been reported 
to regulate the EGFR signaling such as CBL, CSK, PKC and PTEN which promotes endocytosis or reduction in the EGFR activity or its signaling mediators. The major endocytic pathway 
of EGFR is established to be the clathrin coated pits which delivers them to endosomes. The endosomal pathway recycles the membraneous form of EGFR or form multivesicular bodies (MVB) 
and fuse with lysosomes for to the degradation pathway.


Please access this pathway at NetSlim database.

If you use this pathway, please cite the following paper:
Kandasamy, K., Mohan, S. S., Raju, R., Keerthikumar, S., Kumar, G. S. S., Venugopal, A. K., Telikicherla, D., Navarro, J. D., Mathivanan, S., Pecquet, C., Gollapudi, S. K., Tattikota, S. G., Mohan, S., Padhukasahasram, H., Subbannayya, Y., Goel, R., Jacob, H. K. C., Zhong, J., Sekhar, R., Nanjappa, V., Balakrishnan, L., Subbaiah, R., Ramachandra, Y. L., Rahiman, B. A., Prasad, T. S. K., Lin, J., Houtman, J. C. D., Desiderio, S., Renauld, J., Constantinescu, S. N., Ohara, O., Hirano, T., Kubo, M., Singh, S., Khatri, P., Draghici, S., Bader, G. D., Sander, C., Leonard, W. J. and Pandey, A. (2010). NetPath: A public resource of curated signal transduction pathways.  Genome Biology . 11:R3.

Proteins on this pathway have targeted assays available via the CPTAC Assay Portal

Diagram labels: EGF/EGFR signaling pathway; PIP2; Endosome/Multivesicular bodies/Lysozome; Label; LEGEND; LabelCa2+; Protein; mRNA; Enzyme complex; Protein - protein dissociation; Leads to through unknown mechanism; Negative regulation of gene expression; Auto catalysis; Demethylation; Palmitoylation; Proteolytic cleavage; Induced catalysis; Induced activation; Small molecule; Molecule; Translocation; Plasma membrane; Cytoplasm; ERK1/2, ERK5, p38MAPK, JNK and NFKB mediated gene expression; Mol. Association; Extracellular; Endosome; Direct. Phospho; Endoplasmic reticulum; Golgi apparatus; Direct. Ubiquit; Mitochondrion; Nucleus; Direct. Inhibit; Transcript regulat; Direct sumoylat; Direct dephospho; Direct deubiquit